Organism: Gallus gallus

Receptors in cell-cell communication lists:
CD36: listed by ConnectomeDB2025; inferred from the human pair; PMID 30231922
CD47: listed by ConnectomeDB2025; inferred from the human pair; PMID 20033473
ITGA7: listed by ConnectomeDB2025; inferred from the human pair; PMID 20019333
ITGAV (Integrin alpha-V): listed by ConnectomeDB2025; inferred from the human pair; PMID 20033473
ITGB3: listed by ConnectomeDB2025; inferred from the human pair; PMID 20033473
NOTCH1: listed by ConnectomeDB2025; inferred from the human pair; PMID 29981303

Ligand: COMP